UMP biosynthesis via de novo pathway in Brucella ovis ATCC 25840

Class: Pyrimidine metabolism. Proteins placed by automatic annotation (unreviewed entries).

Sub-pathway: (S)-dihydroorotate from bicarbonate
Step 1 of 3: carbamoyl-phosphate synthase (glutamine-hydrolyzing) (EC 6.3.5.5); carbamoyl-phosphate synthase (ammonia) (EC 6.3.4.16). Genes: carB (BOV_1443, A0A0H3AQ60)
  hydrogencarbonate + L-glutamine + 2 ATP + H2O = carbamoyl phosphate + L-glutamate + 2 ADP + phosphate + 2 H(+) [RHEA:18633]
  hydrogencarbonate + NH4(+) + 2 ATP = carbamoyl phosphate + 2 ADP + phosphate + 2 H(+) [RHEA:18029]

Sub-pathway: UMP from orotate
Step 2 of 2: orotidine-5'-phosphate decarboxylase (EC 4.1.1.23). Genes: pyrF (BOV_2044, A0A0H3AP20)
  orotidine 5'-phosphate + H(+) = UMP + CO2 [RHEA:11596]
